Pathway: Amino sugar and nucleotide sugar metabolism - Janibacter zhaoxuefangae G56
KEGG pathway jza00520
Organism: Janibacter zhaoxuefangae G56
Derived from the reference map by orthology, which does not show that the pathway is active here.
Only part of this genome's gene assignments is listed here.
Class: Metabolism > Glycan biosynthesis and metabolism

[Reactions]
  alpha-D-Glucosamine 1-phosphate => N-Acetyl-alpha-D-glucosamine 1-phosphate. Acetyl-CoA + alpha-D-Glucosamine 1-phosphate <=> CoA + N-Acetyl-alpha-D-glucosamine 1-phosphate (R05332, EC 2.3.1.157). Catalysed by bifunctional UDP-N-acetylglucosamine pyrophosphorylase / glucosamine-1-phosphate N-acetyltransferase: glmU (ACQBAS_10760).
  N-Acetyl-alpha-D-glucosamine 1-phosphate => UDP-N-acetyl-alpha-D-glucosamine. UTP + N-Acetyl-alpha-D-glucosamine 1-phosphate <=> Diphosphate + UDP-N-acetyl-alpha-D-glucosamine (R00416, EC 2.7.7.23). Catalysed by bifunctional UDP-N-acetylglucosamine pyrophosphorylase / glucosamine-1-phosphate N-acetyltransferase: glmU.
  alpha-D-Glucose 6-phosphate <=> D-Glucose 1-phosphate. D-Glucose 1-phosphate <=> alpha-D-Glucose 6-phosphate (R00959, EC 5.4.2.2). Catalysed by phosphoglucomutase: pgm (ACQBAS_03710).
